Cyanoamino acid metabolism - Shewanella chilikensis
KEGG pathway schk00460
Organism: Shewanella chilikensis (Prokaryotes > Bacteria > other Gammaproteobacteria > Shewanella)
The steps and any description are KEGG's general ones. This genome's genes are matched to them by orthology.
Class: Metabolism > Metabolism of other amino acids

Reactions:
  L-Asparagine => L-Aspartate. L-Asparagine + H2O <=> L-Aspartate + Ammonia (R00485, EC 3.5.1.1). Catalysed by L-asparaginase: ansA (GII14_11730); L-asparaginase / beta-aspartyl-peptidase: GII14_10335.
  3-Cyano-L-alanine => gamma-Glutamyl-beta-cyanoalanine. 3-Cyano-L-alanine + L-Glutamate <=> gamma-Glutamyl-beta-cyanoalanine + H2O (R03970, EC 2.3.2.2). Catalysed by gamma-glutamyltranspeptidase / glutathione hydrolase: ggt (GII14_04465), ggt (GII14_09865).
  3-Aminopropiononitrile => gamma-Glutamyl-beta-aminopropiononitrile. 3-Aminopropiononitrile + L-Glutamate <=> gamma-Glutamyl-beta-aminopropiononitrile + H2O (R03971, EC 2.3.2.2). Catalysed by gamma-glutamyltranspeptidase / glutathione hydrolase: ggt.
  Glycine <=> L-Serine. 5,10-Methylenetetrahydrofolate + Glycine + H2O <=> Tetrahydrofolate + L-Serine (R00945, EC 2.1.2.1). Catalysed by glycine hydroxymethyltransferase: GII14_06905.
